Organism: Candidatus Desulfofervidus auxilii HS1, genome GCF_001577525.1 (Thermodesulfobacteriota); 3 of 11 orthologous groups of one pathway present.

- SsnA, Cytosine deaminase (COG0402; EC 3.5.4.1): HS1_RS00110 (WP_066060079.1, 393 aa), HS1_RS06320 (WP_066062500.1, 434 aa), HS1_RS07625 (WP_066063197.1, 440 aa)
- PyrR, Uracil phosphoribosyltransferase (COG2065; EC 2.4.2.9): HS1_RS06045 (WP_066062352.1, 176 aa)
- Udp, Uridine phosphorylase (COG2820; EC 2.4.2.3): HS1_RS09735 (WP_172793677.1, 243 aa)
Not found in this genome: Cdd (COG0295), Upp (COG0035), Udk (COG0572), DeoA (COG0213), NrdB (COG0208), NrdA (COG0209), Tdk (COG1435), URH1 (COG1957)

Pathway or system: Pyrimidine salvage.
